Lysine and threonine metabolism in Manihot esculenta

Organism: Manihot esculenta. PlantSEED functional roles with their genes and reactions; genes were assigned by protein similarity to curated Arabidopsis enzymes.

Aspartokinase (EC 2.7.2.4)
  genes: cassava4.1_004817m, cassava4.1_001254m, cassava4.1_033454m, cassava4.1_025753m, cassava4.1_012151m, cassava4.1_021032m
  ATP + L-Aspartate <=> ADP + 4-Phospho-L-aspartate
Aspartate-semialdehyde dehydrogenase (EC 1.2.1.11)
  genes: cassava4.1_009803m
  NADP + Phosphate + L-Aspartate4-semialdehyde <=> NADPH + H+ + 4-Phospho-L-aspartate
Homoserine kinase (EC 2.7.1.39)
  genes: cassava4.1_010180m
  ATP + L-Homoserine <=> ADP + H+ + O-Phospho-L-homoserine
Threonine synthase (EC 4.2.3.1)
  genes: cassava4.1_005543m, cassava4.1_005355m
  H2O + O-Phospho-L-homoserine => Phosphate + L-Threonine
Homoserine dehydrogenase (EC 1.1.1.3)
  genes: cassava4.1_001254m, cassava4.1_033454m, cassava4.1_025753m, cassava4.1_012151m, cassava4.1_021032m
  NAD + L-Homoserine <=> NADH + H+ + L-Aspartate4-semialdehyde
  NADP + L-Homoserine <=> NADPH + H+ + L-Aspartate4-semialdehyde
4-hydroxy-tetrahydrodipicolinate synthase (EC 4.3.3.7)
  genes: cassava4.1_010211m, cassava4.1_010182m
  Pyruvate + L-Aspartate4-semialdehyde => 2 H2O + H+ + Dihydrodipicolinate
4-hydroxy-tetrahydrodipicolinate reductase (EC 1.17.1.8)
  genes: cassava4.1_012014m, cassava4.1_012764m
  NADP + tetrahydrodipicolinate <=> NADPH + H+ + Dihydrodipicolinate
  NAD + tetrahydrodipicolinate <=> NADH + H+ + Dihydrodipicolinate
Diaminopimelate epimerase (EC 5.1.1.7)
  genes: cassava4.1_009997m, cassava4.1_019898m
  LL-2,6-Diaminopimelate <=> meso-2,6-Diaminopimelate
Diaminopimelate decarboxylase (EC 4.1.1.20)
  genes: cassava4.1_006432m
  H+ + meso-2,6-Diaminopimelate => CO2 + L-Lysine
L,L-diaminopimelate aminotransferase (EC 2.6.1.83)
  genes: cassava4.1_007234m, cassava4.1_031362m, cassava4.1_022093m
  2-Oxoglutarate + LL-2,6-Diaminopimelate => H2O + L-Glutamate + H+ + tetrahydrodipicolinate

Class: Amino acids

MetaCyc pathways covered: L-threonine biosynthesis; L-homoserine biosynthesis; L-lysine biosynthesis VI